EMBL GEMs Amycolatopsis balhimycina FH 1894 DSM 44591: Oxidative Phosphorylation
Organism: Amycolatopsis balhimycina FH 1894 DSM 44591
17 reactions and 41 genes.
The model file names no subsystems; reactions are grouped by the subsystem or pathway that their identifiers have in BiGG, VMH, KEGG or MetaCyc, so a group may be only a fragment of its pathway.

reaction | equation | compartment | EC | gene rule | PMID
Cytochrome oxidase bd (ubiquinol-8: 2 protons) | 2 H+ [cytosol] + 0.5 O2 [cytosol] + Ubiquinol-8 [cytosol] => H2O [cytosol] + Ubiquinone-8 [cytosol] + 2 H+ [extracellular space] | several | - | WP_020639762.1 and WP_020639763.1 and WP_020639764.1 and WP_020643547.1 | -
Formate dehydrogenase (quinone-8: 2 protons) | Formate [cytosol] + 3 H+ [cytosol] + Ubiquinone-8 [cytosol] => CO2 [cytosol] + Ubiquinol-8 [cytosol] + 2 H+ [extracellular space] | several | 1.2.2.1 | WP_020640853.1 | -
Glucose dehydrogenase (ubiquinone-8 as acceptor) (periplasm) | Ubiquinone-8 [cytosol] + D-Glucose [periplasm] + H2O [periplasm] => Ubiquinol-8 [cytosol] + D-Gluconate [periplasm] + H+ [periplasm] | several | - | WP_020641368.1 or WP_020645254.1 or WP_084642038.1 | -
L-Lactate dehydrogenase (ubiquinone) | L-Lactate + Ubiquinone-8 => Pyruvate + Ubiquinol-8 | cytosol | 1.1.2.3 | WP_020640357.1 or WP_020646226.1 or WP_026469137.1 or (WP_020639117.1 and WP_020639119.1 and WP_084641311.1) | -
NADH dehydrogenase (ubiquinone-8 ) | H+ + NADH + Ubiquinone-8 => NAD+ + Ubiquinol-8 | cytosol | - | WP_020641324.1 | -
NADPH Quinone Reductase (Ubiquinone-8) | H+ + NADPH + Ubiquinone-8 => NADP+ + Ubiquinol-8 | cytosol | - | WP_026469244.1 or WP_043792643.1 | -
NADPH Quinone Reductase (2-Demethylmenaquinone-8) | 2-Demethylmenaquinone 8 + H+ + NADPH => 2-Demethylmenaquinol 8 + NADP+ | cytosol | - | WP_043792643.1 | -
NAD transhydrogenase | NAD+ + NADPH => NADH + NADP+ | cytosol | 1.6.1.3 | WP_051183810.1 or (WP_020644580.1 and WP_020644581.1 and WP_020644582.1) | -
Nitrite Reductase (NADH) | 5 H+ + 3 NADH + Nitrite => 2 H2O + 3 NAD+ + Ammonium | cytosol | 1.7.1.4 | (WP_020646400.1 and WP_020646401.1) or (WP_020643620.1 and WP_020643621.1 and WP_020645705.1) | -
QRr | H+ + NADPH + Ubiquinone => NADP+ + Ubiquinol | cytosol | - | WP_020642817.1 | -
Thioredoxin reductase (NADPH) | H+ + NADPH + Oxidized thioredoxin => NADP+ + Reduced thioredoxin | cytosol | 1.8.1.9 | WP_020642535.1 or WP_020643989.1 or WP_020645142.1 or WP_020646966.1 or WP_084642090.1 | -
CYO1a | 2 H+ [cytosol] + 2 Ferricytochrome c [cytosol] + Ubiquinol [cytosol] => 2 H+ [extracellular space] + 2 Ferrocytochrome c C42H53FeN8O6S2 [cytosol] + Ubiquinone [cytosol] | several | - | WP_020644673.1 and WP_020644674.1 and WP_020644675.1 | -
CYO1b | 0.5 O2 + 2 Ferrocytochrome c C42H53FeN8O6S2 => H2O + 2 Ferricytochrome c | cytosol | - | WP_020640939.1 and WP_020645280.1 and WP_026469144.1 and WP_043791243.1 | -
Cytochrome oxidase bd (menaquinol-8: 2 protons) (periplasm) | 2 H+ [cytosol] + Menaquinol 8 [cytosol] + 0.5 O2 [cytosol] => H2O [cytosol] + Menaquinone 8 [cytosol] + 2 H+ [periplasm] | several | - | WP_020639763.1 and WP_020639764.1 and WP_020643547.1 and WP_020643550.1 | -
L-Lactate dehydrogenase (menaquinone) | L-Lactate + Menaquinone 8 => Menaquinol 8 + Pyruvate | cytosol | 1.1.2.3 | WP_020640357.1 or WP_020646226.1 or WP_026469137.1 or (WP_020639117.1 and WP_020639119.1 and WP_084641311.1) | -
NADH dehydrogenase (menaquinone-8 & 0 protons) | H+ + Menaquinone 8 + NADH => Menaquinol 8 + NAD+ | cytosol | - | WP_020646270.1 | -
NADPH Quinone Reductase (Menaquinone-8) | H+ + Menaquinone 8 + NADPH => Menaquinol 8 + NADP+ | cytosol | - | WP_020646270.1 or WP_043792643.1 | -